A KEGG organism pathway
Organism: Leeuwenhoekiella palythoae (Prokaryotes > Bacteria > Bacteroidota > Leeuwenhoekiella)
The steps and any description are KEGG's general ones. This genome's genes are matched to them by orthology.
Only part of this genome's gene assignments is listed here.

Reaction sequence 1
1. D-Fructose 6-phosphate <=> D-Mannose 6-phosphate. D-Mannose 6-phosphate <=> D-Fructose 6-phosphate (R00772, EC 5.3.1.8). Catalysed by mannose-6-phosphate isomerase: LDL79_03095.
2. D-Mannose 6-phosphate <=> D-Mannose 1-phosphate (R01818, EC 5.4.2.8). Catalysed by phosphomannomutase: glmM (LDL79_15105).
3. D-Mannose 1-phosphate <=> GDP-mannose. GTP + D-Mannose 1-phosphate <=> Diphosphate + GDP-mannose (R00885, EC 2.7.7.13). Catalysed by mannose-1-phosphate guanylyltransferase: LDL79_02745, LDL79_11140.

Reaction sequence 2
1. alpha-D-Galactose => alpha-D-Galactose 1-phosphate. ATP + alpha-D-Galactose <=> ADP + alpha-D-Galactose 1-phosphate (R01092, EC 2.7.1.6). Catalysed by galactokinase: galK (LDL79_04960).
2. alpha-D-Galactose 1-phosphate <=> UDP-alpha-D-galactose. UDP-glucose + alpha-D-Galactose 1-phosphate <=> D-Glucose 1-phosphate + UDP-alpha-D-galactose (R00955, EC 2.7.7.12). Catalysed by UDPglucose--hexose-1-phosphate uridylyltransferase: LDL79_04965.

Reaction sequence 3 (genes listed for only part of it)
1. D-Fructose 6-phosphate => D-Glucosamine 6-phosphate. L-Glutamine + D-Fructose 6-phosphate <=> L-Glutamate + D-Glucosamine 6-phosphate (R00768, EC 2.6.1.16). Catalysed by glutamine---fructose-6-phosphate transaminase (isomerizing): glmS (LDL79_08050).
2. D-Glucosamine 6-phosphate <=> alpha-D-Glucosamine 1-phosphate. Reaction R02060.
3. alpha-D-Glucosamine 1-phosphate => N-Acetyl-alpha-D-glucosamine 1-phosphate. Reaction R05332.
4. N-Acetyl-alpha-D-glucosamine 1-phosphate => UDP-N-acetyl-alpha-D-glucosamine. Reaction R00416.
5. UDP-N-acetyl-alpha-D-glucosamine => UDP-N-acetyl-3-(1-carboxyvinyl)-D-glucosamine. Phosphoenolpyruvate + UDP-N-acetyl-alpha-D-glucosamine <=> UDP-N-acetyl-3-(1-carboxyvinyl)-D-glucosamine + Orthophosphate (R00660, EC 2.5.1.7). Catalysed by UDP-N-acetylglucosamine 1-carboxyvinyltransferase: murA (LDL79_01380).
6. UDP-N-acetyl-3-(1-carboxyvinyl)-D-glucosamine => UDP-N-acetylmuramate. UDP-N-acetylmuramate + NAD+ <=> UDP-N-acetyl-3-(1-carboxyvinyl)-D-glucosamine + NADH + H+ (R03191, EC 1.3.1.98). Catalysed by UDP-N-acetylmuramate dehydrogenase: murB (LDL79_04345). Alternatively: UDP-N-acetylmuramate + NADP+ <=> UDP-N-acetyl-3-(1-carboxyvinyl)-D-glucosamine + NADPH + H+ (R03192, EC 1.3.1.98). Catalysed by UDP-N-acetylmuramate dehydrogenase: murB.

Reaction sequence 4 (genes listed for only part of it)
1. UDP-glucose => UDP-glucuronate. UDP-glucose + H2O + 2 NAD+ <=> UDP-glucuronate + 2 NADH + 2 H+ (R00286, EC 1.1.1.22). Catalysed by UDPglucose 6-dehydrogenase: LDL79_02840.
2. UDP-glucuronate => UDP-D-xylose. UDP-glucuronate <=> UDP-D-xylose + CO2 (R01384, EC 4.1.1.35). Catalysed by UDP-glucuronate decarboxylase: LDL79_02770.
3. UDP-D-xylose <=> UDP-L-arabinose. Reaction R01473.

Further reactions
- 1,6-Anhydro-N-acetyl-beta-muramate => N-Acetylmuramic acid 6-phosphate. ATP + 1,6-Anhydro-N-acetyl-beta-muramate + H2O <=> ADP + N-Acetylmuramic acid 6-phosphate (R12755, EC 2.7.1.170). Catalysed by anhydro-N-acetylmuramic acid kinase: LDL79_04945.
- alpha-D-Glucose => alpha-D-Glucose 6-phosphate. ATP + alpha-D-Glucose <=> ADP + alpha-D-Glucose 6-phosphate (R01786, EC 2.7.1.2). Catalysed by glucokinase: LDL79_02415.
- alpha-D-Glucose => alpha-D-Glucose 6-phosphate. Polyphosphate + alpha-D-Glucose <=> Polyphosphate + alpha-D-Glucose 6-phosphate (R02189, EC 2.7.1.63). Catalysed by polyphosphate glucokinase: LDL79_11580.
- UDP-glucose <=> UDP-alpha-D-galactose (R00291, EC 5.1.3.2). Catalysed by UDP-glucose 4-epimerase: galE (LDL79_04975).
- D-Glucosamine 6-phosphate => D-Fructose 6-phosphate. D-Glucosamine 6-phosphate + H2O <=> D-Fructose 6-phosphate + Ammonia (R00765, EC 3.5.99.6). Catalysed by glucosamine-6-phosphate deaminase: nagB (LDL79_10050).
- UDP-N-acetyl-alpha-D-glucosamine <=> UDP-N-acetyl-D-galactosamine (R00418, EC 5.1.3.7). Catalysed by UDP-N-acetylglucosamine/UDP-N-acetyl-alpha-D-glucosaminouronate 4-epimerase: LDL79_13740.
- UDP-N-acetyl-alpha-D-glucosamine <=> UDP-N-acetyl-D-mannosamine (R00420, EC 5.1.3.14). Catalysed by UDP-N-acetylglucosamine 2-epimerase (non-hydrolysing): wecB (LDL79_13750).
- Chitobiose => N-Acetyl-D-glucosamine. Chitobiose + H2O <=> 2 N-Acetyl-D-glucosamine (R00022, EC 3.2.1.52). Catalysed by hexosaminidase: LDL79_10040, LDL79_10255.
- N-Acetylmuramic acid 6-phosphate <=> N-Acetyl-D-glucosamine 6-phosphate. (R)-Lactate + N-Acetyl-D-glucosamine 6-phosphate <=> N-Acetylmuramic acid 6-phosphate + H2O (R08555, EC 4.2.1.126). Catalysed by N-acetylmuramic acid 6-phosphate etherase: murQ (LDL79_00080).
- alpha-D-Glucose 6-phosphate <=> beta-D-Fructose 6-phosphate (R02740, EC 5.3.1.9). Catalysed by glucose-6-phosphate isomerase: pgi (LDL79_07960).
- alpha-D-Glucose 6-phosphate <=> D-Fructose 6-phosphate (R13199, EC 5.3.1.9). Catalysed by glucose-6-phosphate isomerase: pgi.
- D-Glucose 1-phosphate => dTDP-glucose. dTTP + D-Glucose 1-phosphate <=> Diphosphate + dTDP-glucose (R02328, EC 2.7.7.24). Catalysed by glucose-1-phosphate thymidylyltransferase: rfbA (LDL79_02825), LDL79_06890.
- Arabinan => L-Arabinose. Arabinan + H2O <=> Arabinan + L-Arabinose (R01762, EC 3.2.1.55). Catalysed by alpha-L-arabinofuranosidase: LDL79_13425, LDL79_13910.
- D-Fructose => D-Fructose 6-phosphate. ATP + D-Fructose <=> ADP + D-Fructose 6-phosphate (R00760, EC 2.7.1.4). Catalysed by fructokinase: LDL79_10130.

Name of this pathway: Amino sugar and nucleotide sugar metabolism - Leeuwenhoekiella palythoae
KEGG pathway lpal00520
Class: Metabolism > Glycan biosynthesis and metabolism

Modules complete in this genome
- UDP-Gal biosynthesis, Gal => UDP-Gal (M00554)
- GDP-Man biosynthesis, Fru-6P => GDP-Man (M01000)
